# Sulfur metabolism - Micromonospora robiginosa
KEGG pathway mfeu00920
Organism: Micromonospora robiginosa (Prokaryotes > Bacteria > Actinomycetota > Micromonospora)
Projected from a reference pathway through KEGG orthologs, so not all of it need apply to this organism.
Class: Metabolism > Energy metabolism

[Assimilatory sulfate reduction, sulfate => H2S (module M00176, partly present)]
(1) Sulfate <=> Adenylyl sulfate. ATP + Sulfate <=> Diphosphate + Adenylyl sulfate (R00529, EC 2.7.7.4). Catalysed by sulfate adenylyltransferase subunit 1: H1D33_10385; sulfate adenylyltransferase subunit 2: cysD (H1D33_10380); sulfate adenylyltransferase: cysC (H1D33_02290).
(2) Adenylyl sulfate => 3'-Phosphoadenylyl sulfate. Reaction R00509. No gene is listed for this step.
(3) 3'-Phosphoadenylyl sulfate => Sulfite. Thioredoxin + 3'-Phosphoadenylyl sulfate <=> Thioredoxin disulfide + Sulfite + Adenosine 3',5'-bisphosphate (R02021, EC 1.8.4.8). Catalysed by phosphoadenosine phosphosulfate reductase: H1D33_01695.
(4) Sulfite <=> Hydrogen sulfide. Hydrogen sulfide + 6 Oxidized ferredoxin + 3 H2O <=> Sulfite + 6 Reduced ferredoxin + 6 H+ (R00859, EC 1.8.7.1). Catalysed by sulfite reductase (ferredoxin): H1D33_01705.

[Further reactions]
3'-Phosphoadenylyl sulfate => Adenylyl sulfate. 3'-Phosphoadenylyl sulfate + H2O <=> Adenylyl sulfate + Orthophosphate (R00508, EC 3.1.3.7). Catalysed by 3'(2'), 5'-bisphosphate nucleotidase: H1D33_06245, H1D33_10375; bifunctional oligoribonuclease and PAP phosphatase NrnA: H1D33_14190.
O-Succinyl-L-homoserine + Hydrogen sulfide => Succinate + L-Homocysteine. O-Succinyl-L-homoserine + Hydrogen sulfide <=> L-Homocysteine + Succinate (R01288, EC 2.5.1.48). Catalysed by cystathionine gamma-synthase: H1D33_11235.
Methanethiol => Hydrogen sulfide. Methanethiol + Oxygen + H2O <=> Hydrogen sulfide + Formaldehyde + Hydrogen peroxide (R01851, EC 1.8.3.4). Catalysed by methanethiol oxidase: H1D33_23520.
Thiosulfate => Sulfite. Thiosulfate + Cyanide ion <=> Sulfite + Thiocyanate (R01931, EC 2.8.1.1). Catalysed by thiosulfate/3-mercaptopyruvate sulfurtransferase: H1D33_04470, H1D33_07135, H1D33_14670.
Alkanesulfonate => Sulfite. Alkanesulfonate + Reduced FMN + Oxygen <=> Aldehyde + FMN + Sulfite + H2O (R07210, EC 1.14.14.5). Catalysed by FMN reductase: H1D33_17955, H1D33_21425; alkanesulfonate monooxygenase: H1D33_21420, H1D33_23500.
Methanesulfonic acid => Sulfite. Methanesulfonic acid + Reduced FMN + Oxygen <=> FMN + Sulfite + H2O + Formaldehyde (R10206, EC 1.14.14.34, 1.14.14.5). Catalysed by FMN reductase: H1D33_17955, H1D33_21425; alkanesulfonate monooxygenase: H1D33_21420, H1D33_23500.

[Other genes on the map]
H1D33_01965: ABC transporter substrate-binding protein [K15553]
H1D33_23505: sulfonate ABC transporter substrate-binding protein [K15553]
H1D33_01975: ABC transporter permease subunit [K15554]
H1D33_23510: ABC transporter permease [K15554]
H1D33_01970: ABC transporter ATP-binding protein [K15555; EC 7.6.2.14]
H1D33_23515: ABC transporter ATP-binding protein [K15555; EC 7.6.2.14]
